Organism: Brassica oleracea

Inferred computationally, by protein orthology, from the curated rice pathway; names of forms and residue numbers follow that pathway's proteins.

Steps:

Step 1: ent-sandaracopimaradiene synthase
ent-copalyl diphosphate → ent-sandaracopimaradiene + PPi
Compartment: plastid stroma
Catalysed by: LOC106297063, carbon-oxygen lyase activity, acting on phosphates (EC 4.2.3)
Where:
  ent-copalyl diphosphate = 5beta,9alpha,10alpha-labda-8(20),13-dien-15-yl diphosphate
  ent-sandaracopimaradiene = ent-sandaracopimara-8(14),15-diene

Participating genes (1): LOC106297063

Name of the pathway: Oryzalexin A-F biosynthesis
Plant Reactome R-BOL-1119371; GO: diterpene phytoalexin biosynthetic process (GO:0051502)

Part of: Secondary metabolism